Organism: Paracoccus alkanivorans. Proteins placed by automatic annotation (unreviewed entries).

Sub-pathway: GMP from XMP (L-Gln route)
Step 1 of 1: GMP synthase (glutamine-hydrolyzing) (EC 6.3.5.2). Genes: guaA (C9E81_05770, A0A3M0MEM7)
  XMP + L-glutamine + ATP + H2O = GMP + L-glutamate + AMP + diphosphate + 2 H(+) [RHEA:11680]

Pathway: GMP biosynthesis (purine metabolism) in Paracoccus alkanivorans.
